Homocysteine biosynthesis

Organism: Sorghum bicolor
Source: Plant Reactome R-SBI-1119450; GO: obsolete homocysteine biosynthetic process (GO:0071268)

Inferred computationally, by protein orthology, from the curated rice pathway; names of forms and residue numbers follow that pathway's proteins.

Parent pathway: Amino acid biosynthesis

Steps:

(1) Homoserine O-acetyltransferase
Inputs: homoserine + Ac-CoA
Outputs: O-acetyl-L-homoserine + CoA-SH
Takes place in: cytosol
Catalysed by: homoserine O-acetyltransferase, homoserine O-acetyltransferase activity (EC 2.3.1.31)
Where:
  homoserine = L-homoserine
  Ac-CoA = acetyl-CoA(4-)
  CoA-SH = coenzyme A(4-)
  homoserine O-acetyltransferase = any of LOC110434544, LOC8054931

Genes (2): LOC110434544, LOC8054931